Organism: Amycolatopsis jiangsuensis. Proteins placed by automatic annotation (unreviewed entries).

Member: coproporphyrinogen III oxidase (coproporphyrin-forming) (EC 1.3.3.15). Genes: BJY18_002225 (A0A840IS68)
  coproporphyrinogen III + 3 O2 = coproporphyrin III + 3 H2O2 [RHEA:43436]
Member: coproporphyrin ferrochelatase (EC 4.99.1.9). Genes: cpfC (BJY18_001123, A0A840IR38)
  Fe-coproporphyrin III + 2 H(+) = coproporphyrin III + Fe(2+) [RHEA:49572]

Pathway: protoheme biosynthesis (porphyrin-containing compound metabolism) in Amycolatopsis jiangsuensis.
